One subsystem of EMBL GEMs Marinobacterium jannaschii DSM 6295, a genome-scale metabolic model of Marinobacterium jannaschii DSM 6295: 50 reactions and 32 genes.
The model file names no subsystems; reactions are grouped by the subsystem or pathway that their identifiers have in BiGG, VMH, KEGG or MetaCyc, so a group may be only a fragment of its pathway.

1. Acyl-CoA dehydrogenase (butanoyl-CoA), EC 1.3.99.3
   Butanoyl-CoA + FAD ⇌ Crotonoyl-CoA + FADH2  (cytosol)
   Genes: WP_027856432.1 or WP_027856440.1 or WP_027857245.1 or WP_027858229.1 or WP_051560142.1

2. 3-hydroxyacyl-CoA dehydratase (3-hydroxybutanoyl-CoA), EC 4.2.1.55
   (S)-3-Hydroxybutanoyl-CoA ⇌ Crotonoyl-CoA + H2O  (cytosol)
   Genes: WP_027856504.1 or WP_027856549.1 or WP_027856694.1 or WP_027857248.1 or WP_027857633.1 or WP_027859828.1 or WP_084332662.1

3. Acyl-CoA dehydrogenase (hexanoyl-CoA), EC 1.3.99.3
   FAD + Hexanoyl-CoA (n-C6:0CoA) ⇌ FADH2 + Trans-Hex-2-enoyl-CoA  (cytosol)
   Genes: WP_027856432.1 or WP_027856440.1 or WP_027857245.1 or WP_027858229.1 or WP_051560142.1

4. 3-hydroxyacyl-CoA dehydratase (3-hydroxyhexanoyl-CoA), EC 4.2.1.74
   (S)-3-Hydroxyhexanoyl-CoA ⇌ H2O + Trans-Hex-2-enoyl-CoA  (cytosol)
   Genes: WP_027856549.1 or WP_027856694.1 or WP_027857248.1 or WP_027857633.1 or WP_027859828.1 or WP_084332662.1

5. Acyl-CoA dehydrogenase (octanoyl-CoA), EC 1.3.99.3
   FAD + Octanoyl-CoA (n-C8:0CoA) ⇌ FADH2 + Trans-Oct-2-enoyl-CoA  (cytosol)
   Genes: WP_027856432.1 or WP_027856440.1 or WP_027857245.1 or WP_027858229.1 or WP_051560142.1

6. 3-hydroxyacyl-CoA dehydratase (3-hydroxyoctanoyl-CoA), EC 4.2.1.74
   (S)-3-Hydroxyoctanoyl-CoA ⇌ H2O + Trans-Oct-2-enoyl-CoA  (cytosol)
   Genes: WP_027856549.1 or WP_027856694.1 or WP_027857248.1 or WP_027857633.1 or WP_027859828.1 or WP_084332662.1

7. Acyl-CoA dehydrogenase (dodecanoyl-CoA), EC 1.3.99.3
   Dodecanoyl-CoA (n-C12:0CoA) + FAD → Trans-Dodec-2-enoyl-CoA + FADH2  (cytosol)
   Genes: WP_027856432.1 or WP_027856440.1 or WP_027857245.1 or WP_027858229.1 or WP_051560142.1

8. 3-hydroxyacyl-CoA dehydratase (3-hydroxydodecanoyl-CoA), EC 4.2.1.74
   (S)-3-Hydroxydodecanoyl-CoA ⇌ Trans-Dodec-2-enoyl-CoA + H2O  (cytosol)
   Genes: WP_027856549.1 or WP_027856694.1 or WP_027857248.1 or WP_027857633.1 or WP_027859828.1 or WP_084332662.1

9. Acyl-CoA dehydrogenase (tetradecanoyl-CoA), EC 1.3.99.3
   FAD + Tetradecanoyl-CoA (n-C14:0CoA) ⇌ FADH2 + Trans-Tetradec-2-enoyl-CoA  (cytosol)
   Genes: WP_027856432.1 or WP_027856440.1 or WP_027857245.1 or WP_027858229.1 or WP_051560142.1

10. 3-cis-2-trans-enoyl-CoA isomerase, EC 5.3.3.8
   Tetradecenoyl-CoA (n-C14:1CoA) ⇌ Trans-Tetradec-2-enoyl-CoA  (cytosol)
   Genes: WP_027856549.1 or WP_027856694.1 or WP_027857633.1 or WP_027858600.1 or WP_027859828.1 or WP_084332662.1

11. 3-hydroxyacyl-CoA dehydratase (3-hydroxytetradecanoyl-CoA), EC 4.2.1.74
   (S)-3-Hydroxytetradecanoyl-CoA ⇌ H2O + Trans-Tetradec-2-enoyl-CoA  (cytosol)
   Genes: WP_027856549.1 or WP_027856694.1 or WP_027857248.1 or WP_027857633.1 or WP_027859828.1 or WP_084332662.1

12. Acyl-CoA dehydrogenase (octadecanoyl-CoA)
   FAD + Stearoyl-CoA (n-C18:0CoA) ⇌ FADH2 + Trans-Octadec-2-enoyl-CoA  (cytosol)
   Genes: WP_027856432.1 or WP_027856440.1 or WP_027857245.1 or WP_027858229.1 or WP_051560142.1

13. 3-cis-2-trans-enoyl-CoA isomerase, EC 5.3.3.8
   Octadecenoyl-CoA (n-C18:1CoA) ⇌ Trans-Octadec-2-enoyl-CoA  (cytosol)
   Genes: WP_027856549.1 or WP_027856694.1 or WP_027857633.1 or WP_027858600.1 or WP_027859828.1 or WP_084332662.1

14. 3-hydroxyacyl-CoA dehydratase (3-hydroxyoctadecanoyl-CoA), EC 4.2.1.134
   (S)-3-Hydroxyoctadecanoyl-CoA ⇌ H2O + Trans-Octadec-2-enoyl-CoA  (cytosol)
   Genes: WP_027856549.1 or WP_027856694.1 or WP_027857633.1 or WP_027859828.1 or WP_084332662.1

15. 3-cis-2-trans-enoyl-CoA isomerase, EC 5.3.3.8
   Hexadecenoyl-CoA (n-C16:1CoA) ⇌ Trans-Hexadec-2-enoyl-CoA  (cytosol)
   Genes: WP_027856549.1 or WP_027856694.1 or WP_027857633.1 or WP_027858600.1 or WP_027859828.1 or WP_084332662.1

16. Acyl-CoA dehydrogenase (hexadecanoyl-CoA), EC 1.3.99.3
   FAD + Palmitoyl-CoA (n-C16:0CoA) ⇌ FADH2 + Trans-Hexadec-2-enoyl-CoA  (cytosol)
   Genes: WP_027856432.1 or WP_027856440.1 or WP_027857245.1 or WP_027858229.1 or WP_051560142.1

17. 3-hydroxyacyl-CoA dehydratase (3-hydroxyhexadecanoyl-CoA), EC 4.2.1.74
   (S)-3-Hydroxyhexadecanoyl-CoA ⇌ H2O + Trans-Hexadec-2-enoyl-CoA  (cytosol)
   Genes: WP_027856549.1 or WP_027856694.1 or WP_027857248.1 or WP_027857633.1 or WP_027859828.1 or WP_084332662.1

18. Acetyl-CoA C-acetyltransferase, EC 2.3.1.9
   2 Acetyl-CoA ⇌ Acetoacetyl-CoA + CoA  (cytosol)
   Genes: WP_027856506.1 or WP_027856550.1 or WP_027856693.1 or WP_027857087.1 or WP_027857249.1 or WP_027858321.1

19. 3-hydroxyacyl-CoA dehydrogenase (acetoacetyl-CoA), EC 1.1.1.35
   Acetoacetyl-CoA + H+ + NADH ⇌ (S)-3-Hydroxybutanoyl-CoA + NAD+  (cytosol)
   Genes: WP_027855835.1 or WP_027856549.1 or WP_027856694.1 or WP_027856792.1

20. 3-hydroxyacyl-CoA dehydrogenase (acetoacetyl-CoA), EC 1.1.1.35
   (S)-3-Hydroxybutanoyl-CoA + NAD+ → Acetoacetyl-CoA + H+ + NADH  (cytosol)
   Genes: WP_027856504.1 or WP_027856549.1 or WP_027856694.1 or WP_027857248.1 or WP_027858600.1

21. 3-ketoacyl-CoA thiolase, EC 2.3.1.9
   Acetoacetyl-CoA + CoA → 2 Acetyl-CoA  (cytosol)
   Genes: WP_027857249.1 or WP_027858232.1

22. Acetyl-CoA C-acyltransferase (butanoyl-CoA) (r), EC 2.3.1.9
   Acetyl-CoA + Butanoyl-CoA ⇌ 3-Oxohexanoyl-CoA + CoA  (cytosol)
   Genes: WP_027856550.1 or WP_027856693.1 or WP_027857087.1 or WP_027857249.1

23. 3-hydroxyacyl-CoA dehydrogenase (3-oxohexanoyl-CoA), EC 1.1.1.35
   3-Oxohexanoyl-CoA + H+ + NADH ⇌ (S)-3-Hydroxyhexanoyl-CoA + NAD+  (cytosol)
   Genes: WP_027855835.1 or WP_027856549.1 or WP_027856694.1 or WP_027856792.1

24. 3-hydroxyacyl-CoA dehydrogenase (3-oxohexanoyl-CoA), EC 1.1.1.35
   (S)-3-Hydroxyhexanoyl-CoA + NAD+ → 3-Oxohexanoyl-CoA + H+ + NADH  (cytosol)
   Genes: WP_027856549.1 or WP_027856694.1 or WP_027857248.1 or WP_027858600.1

25. Acetyl-CoA C-acyltransferase (hexanoyl-CoA) (r), EC 2.3.1.9
   Acetyl-CoA + Hexanoyl-CoA (n-C6:0CoA) ⇌ 3-Oxooctanoyl-CoA + CoA  (cytosol)
   Genes: WP_027856693.1 or WP_027857087.1 or WP_027857249.1

26. 3-hydroxyacyl-CoA dehydrogenase (3-oxooctanoyl-CoA), EC 1.1.1.35
   3-Oxooctanoyl-CoA + H+ + NADH ⇌ (S)-3-Hydroxyoctanoyl-CoA + NAD+  (cytosol)
   Genes: WP_027855835.1 or WP_027856549.1 or WP_027856694.1 or WP_027856792.1

27. 3-hydroxyacyl-CoA dehydrogenase (3-oxooctanoyl-CoA), EC 1.1.1.35
   (S)-3-Hydroxyoctanoyl-CoA + NAD+ → 3-Oxooctanoyl-CoA + H+ + NADH  (cytosol)
   Genes: WP_027856549.1 or WP_027856694.1 or WP_027857248.1 or WP_027858600.1

28. Acetyl-CoA C-acyltransferase (octanoyl-CoA) (r), EC 2.3.1.9
   Acetyl-CoA + Octanoyl-CoA (n-C8:0CoA) ⇌ 3-Oxodecanoyl-CoA + CoA  (cytosol)
   Genes: WP_027856693.1 or WP_027857087.1 or WP_027857249.1

29. 3-hydroxyacyl-CoA dehydrogenase (3-oxodecanoyl-CoA), EC 1.1.1.35
   3-Oxodecanoyl-CoA + H+ + NADH ⇌ (S)-3-Hydroxydecanoyl-CoA + NAD+  (cytosol)
   Genes: WP_027855835.1 or WP_027856549.1 or WP_027856694.1 or WP_027856792.1

30. 3-hydroxyacyl-CoA dehydratase (3-hydroxydecanoyl-CoA), EC 4.2.1.74
   (S)-3-Hydroxydecanoyl-CoA ⇌ Trans-Dec-2-enoyl-CoA + H2O  (cytosol)
   Genes: WP_027856549.1 or WP_027856694.1 or WP_027857248.1 or WP_027857633.1 or WP_027859828.1 or WP_084332662.1

31. Acyl-CoA dehydrogenase (decanoyl-CoA), EC 1.3.99.3
   Decanoyl-CoA (n-C10:0CoA) + FAD ⇌ Trans-Dec-2-enoyl-CoA + FADH2  (cytosol)
   Genes: WP_027856432.1 or WP_027856440.1 or WP_027857245.1 or WP_027858229.1 or WP_051560142.1

32. 3-hydroxyacyl-CoA dehydrogenase (3-oxodecanoyl-CoA), EC 1.1.1.35
   (S)-3-Hydroxydecanoyl-CoA + NAD+ → 3-Oxodecanoyl-CoA + H+ + NADH  (cytosol)
   Genes: WP_027856549.1 or WP_027856694.1 or WP_027857248.1 or WP_027858600.1

33. Acetyl-CoA C-acyltransferase (dodecanoyl-CoA) (r), EC 2.3.1.9
   Acetyl-CoA + Dodecanoyl-CoA (n-C12:0CoA) ⇌ 3-Oxotetradecanoyl-CoA + CoA  (cytosol)
   Genes: WP_027856693.1 or WP_027857087.1 or WP_027857249.1

34. 3-hydroxyacyl-CoA dehydrogenase (3-oxotetradecanoyl-CoA), EC 1.1.1.35
   3-Oxotetradecanoyl-CoA + H+ + NADH ⇌ (S)-3-Hydroxytetradecanoyl-CoA + NAD+  (cytosol)
   Genes: WP_027855835.1 or WP_027856549.1 or WP_027856694.1 or WP_027856792.1

35. 3-hydroxyacyl-CoA dehydrogenase (3-oxotetradecanoyl-CoA), EC 1.1.1.35
   (S)-3-Hydroxytetradecanoyl-CoA + NAD+ → 3-Oxotetradecanoyl-CoA + H+ + NADH  (cytosol)
   Genes: WP_027856549.1 or WP_027856694.1 or WP_027857248.1 or WP_027858600.1

36. Acetyl-CoA C-acyltransferase (tetradecanoyl-CoA) (r), EC 2.3.1.9
   Acetyl-CoA + Tetradecanoyl-CoA (n-C14:0CoA) ⇌ 3-Oxohexadecanoyl-CoA + CoA  (cytosol)
   Genes: WP_027856693.1 or WP_027857087.1 or WP_027857249.1

37. 3-hydroxyacyl-CoA dehydrogenase (3-oxohexadecanoyl-CoA), EC 1.1.1.35
   3-Oxohexadecanoyl-CoA + H+ + NADH ⇌ (S)-3-Hydroxyhexadecanoyl-CoA + NAD+  (cytosol)
   Genes: WP_027855835.1 or WP_027856549.1 or WP_027856694.1 or WP_027856792.1

38. 3-hydroxyacyl-CoA dehydrogenase (3-oxohexadecanoyl-CoA), EC 1.1.1.35
   (S)-3-Hydroxyhexadecanoyl-CoA + NAD+ → 3-Oxohexadecanoyl-CoA + H+ + NADH  (cytosol)
   Genes: WP_027856549.1 or WP_027856694.1 or WP_027857248.1 or WP_027858600.1

39. Acetyl-CoA acyltransferase (hexadecanoyl-CoA), (r)
   3-Oxooctadecanoyl-CoA + CoA ⇌ Acetyl-CoA + Palmitoyl-CoA (n-C16:0CoA)  (cytosol)
   Genes: WP_027856693.1 or WP_027857087.1 or WP_027857249.1

40. Acetyl-CoA carboxylase, EC 6.4.1.2
   Acetyl-CoA + ATP + Bicarbonate → ADP + H+ + Malonyl-CoA + Phosphate  (cytosol)
   Genes: WP_027856348.1 and WP_027856349.1 and WP_027858820.1 and WP_036230808.1

41. Malonyl-CoA-ACP transacylase, EC 2.3.1.86
   Acyl carrier protein + Malonyl-CoA ⇌ CoA + Malonyl-[acyl-carrier protein]  (cytosol)
   Genes: WP_027856065.1 or (WP_027856065.1 and WP_027856067.1)

42. Beta-ketoacyl-ACP synthase, EC 2.3.1.86
   Acetyl-ACP + H+ + Malonyl-[acyl-carrier protein] → Acyl carrier protein + Acetoacetyl-ACP + CO2  (cytosol)
   Genes: WP_027856068.1 or WP_027857418.1 or WP_027858845.1

43. Acetyl-CoA ACP transacylase, EC 2.3.1.86
   Acyl carrier protein + Acetyl-CoA ⇌ Acetyl-ACP + CoA  (cytosol)
   Genes: WP_027857418.1

44. 3-hydroxy-myristoyl-ACP synthesis
   Dodecanoyl-ACP (n-C12:0ACP) + 2 H+ + Malonyl-[acyl-carrier protein] + NADPH → (R)-3-Hydroxytetradecanoyl-[acyl-carrier protein] + Acyl carrier protein + CO2 + NADP+  (cytosol)
   Genes: WP_027856068.1 and WP_027856154.1

45. Malonyl-ACP decarboxylase, EC 4.1.1.87
   H+ + Malonyl-[acyl-carrier protein] → Acetyl-ACP + CO2  (cytosol)
   Genes: WP_027857418.1

46. Acetyl-CoA C-acyltransferase (decanoyl-CoA) (r), EC 2.3.1.9
   3-Oxododecanoyl-CoA + CoA → Acetyl-CoA + Decanoyl-CoA (n-C10:0CoA)  (cytosol)
   Genes: WP_027856693.1 or WP_027857087.1 or WP_027857249.1

47. 3-hydroxyacyl-CoA dehydrogenase (3-oxododecanoyl-CoA), EC 1.1.1.35
   3-Oxododecanoyl-CoA + H+ + NADH ⇌ (S)-3-Hydroxydodecanoyl-CoA + NAD+  (cytosol)
   Genes: WP_027855835.1 or WP_027856549.1 or WP_027856694.1 or WP_027856792.1

48. 3-hydroxyacyl-CoA dehydrogenase (3-oxododecanoyl-CoA), EC 1.1.1.35
   (S)-3-Hydroxydodecanoyl-CoA + NAD+ → 3-Oxododecanoyl-CoA + H+ + NADH  (cytosol)
   Genes: WP_027856549.1 or WP_027856694.1 or WP_027857248.1 or WP_027858600.1

49. 3-hydroxyacyl-CoA dehydrogenase (3-oxooctadecanoyl-CoA), peroxisomal, EC 1.1.1.35
   3-Oxooctadecanoyl-CoA + H+ + NADH ⇌ (S)-3-Hydroxyoctadecanoyl-CoA + NAD+  (cytosol)
   Genes: WP_027855835.1 or WP_027856549.1 or WP_027856694.1 or WP_027856792.1

50. 3-hydroxyacyl-CoA dehydrogenase (3-oxooctadecanoyl-CoA), EC 1.1.1.35
   (S)-3-Hydroxyoctadecanoyl-CoA + NAD+ → 3-Oxooctadecanoyl-CoA + H+ + NADH  (cytosol)
   Genes: WP_027856549.1 or WP_027856694.1 or WP_027858600.1

Subsystem: Membrane Lipid Metabolism